Organism: Sus scrofa

Receptors in cell-cell communication lists:
1. ITGA11: listed by ConnectomeDB2025; inferred from the human pair; PMID 33306155
2. ITGB1 (Integrin beta-1): listed by ConnectomeDB2025; inferred from the human pair; PMID 33306155

Ligand: COL13A1